Organism: Buttiauxella agrestis ATCC 33320. Proteins placed by automatic annotation (unreviewed entries).

Sub-pathway: 7,8-dihydroneopterin triphosphate from GTP
Step 1 of 1: GTP cyclohydrolase I (EC 3.5.4.16). Genes: folE (GBAG_2770, A0A085G995)
  GTP + H2O = 7,8-dihydroneopterin 3'-triphosphate + formate + H(+) [RHEA:17473]

Pathway: 7,8-dihydroneopterin triphosphate biosynthesis (cofactor biosynthesis) in Buttiauxella agrestis ATCC 33320.
